Pathway: Carbon fixation pathways in prokaryotes - Syntrophotalea acetylenica
KEGG pathway pace00720
Organism: Syntrophotalea acetylenica (Prokaryotes > Bacteria > Thermodesulfobacteriota > Syntrophotalea)
Projected from a reference pathway through KEGG orthologs, so not all of it need apply to this organism.
Class: Metabolism > Energy metabolism

Carbon fixation is an important pathway for autotrophs living in various environments. Plants and cyanobacteria fix CO2 as organic compounds using solar energy mainly by the reductive pentose phosphate cycle (also called Calvin cycle, Calvin-Benson cycle, or Calvin-Benson-Bassham cycle). There are, at least, five additional carbon fixation pathways known to exist in autotrophic bacteria and archaea, which differ in reducing compounds, energy source, and oxygen sensitivity of enzymes. (i) The reductive citric acid cycle (Arnon-Buchanan cycle) is found in microaerophiles and anaerobes, such as green sulfur bacteria. In one complete turn of this cycle, four molecules of CO2 are fixed by the enzymes that are sensitive to oxygen, resulting in the production of one molecule of oxaloacetate, which is itself an intermediate of the cycle. (ii) The reductive acetyl-CoA pathway (Wood-Ljungdahl pathway) is found in strictly anaerobic bacteria and archaea (Proteobacteria, Planctomycetes, Spirochaetes, and Euryarchaeota), some of which are methane-forming. A bifunctional enzyme, carbon monoxide dehydrogenase/acetyl-CoA synthase, catalyzes the reactions from CO2 to CO and from CO2 to a methyl group, and then to generate acetyl-CoA. (iii) The 3-hydroxypropionate bicycle is found in some green non-sulphur bacteria of the family Chloroflexaceae. In one complete turn of this bicycle, three molecules of bicarbonate are converted into one molecule of pyruvate. In addition, this bicycle provides the secondary benefit of useful intermediates for biosynthesis: acetyl-CoA, glyoxylate, and succinyl-CoA. (iv) The hydroxypropionate-hydroxybutyrate cycle is found in aerobic Crenarchaeota, Acidianus, Metallosphaera, and Sulfolobales. Some of the intermediates and the carboxylation reactions are the same as in the 3-hydroxypropionate bicycle. One complete turn of this cycle generates two molecules of acetyl-CoA, one of which is reutilized in the the cycle and the other is removed for cell material biosynthesis. (v) The dicarboxylate-hydroxybutyrate cycle was named after its intermediates: succinate (a kind of dicarboxylate) and hydroxybutyrate. This cycle has been found only in Ignicoccus hospitals, a strictly anaerobic hyperthermophilic archaea. Recent genome study suggests that this cycle may exist in Desulfurococcales (to which Ignicoccus belongs) and Thermoproteales (a taxon close to the origin of archaea). The first half of the cycle, from acetyl-CoA to succinate-CoA, corresponds to the reductive citric acid cycle and the latter half of the cycle, from succinate-CoA to two molecules of acetyl-CoA, corresponds to the hydroxypropionate-hydroxybutyrate cycle.

## Phosphate acetyltransferase-acetate kinase pathway, acetyl-CoA => acetate (module M00579, complete in this genome)
1) Acetyl-CoA <=> Acetyl phosphate. Acetyl-CoA + Orthophosphate <=> CoA + Acetyl phosphate (R00230, EC 2.3.1.8). Catalysed by phosphate acetyltransferase: A6070_02590, A6070_10750, A6070_13995; putative phosphotransacetylase: A6070_13845.
2) Acetyl phosphate <=> Acetate. ATP + Acetate <=> ADP + Acetyl phosphate (R00315, EC 2.7.2.1). Catalysed by acetate kinase: A6070_02585, A6070_03035.

## Reductive citrate cycle (Arnon-Buchanan cycle) (module M00173, partly present)
1) Acetyl-CoA => Pyruvate. 2 Reduced ferredoxin + Acetyl-CoA + CO2 + 2 H+ <=> 2 Oxidized ferredoxin + Pyruvate + CoA (R01196, EC 1.2.7.1, 1.2.7.11). Catalysed by pyruvate ferredoxin oxidoreductase alpha subunit: A6070_04930; pyruvate ferredoxin oxidoreductase beta subunit: A6070_04935; pyruvate ferredoxin oxidoreductase gamma subunit: A6070_04925; 2-oxoglutarate/2-oxoacid ferredoxin oxidoreductase subunit alpha: A6070_09540, A6070_10130; 2-oxoglutarate/2-oxoacid ferredoxin oxidoreductase subunit beta: A6070_07440, A6070_09535, A6070_10135.
2) Pyruvate => Phosphoenolpyruvate. ATP + Pyruvate + Orthophosphate <=> AMP + Phosphoenolpyruvate + Diphosphate (R00206, EC 2.7.9.1). Catalysed by pyruvate, orthophosphate dikinase: A6070_12715.
3) Phosphoenolpyruvate => Oxaloacetate. Orthophosphate + Oxaloacetate <=> H2O + Phosphoenolpyruvate + CO2 (R00345, EC 4.1.1.31). Catalysed by phosphoenolpyruvate carboxylase: A6070_12600.
  Alternative to steps 2-3: Pyruvate => Oxaloacetate. ATP + Pyruvate + HCO3- <=> ADP + Orthophosphate + Oxaloacetate (R00344, EC 6.4.1.1). Catalysed by pyruvate carboxylase: A6070_08535.
4) Oxaloacetate => (S)-Malate. (S)-Malate + NAD+ <=> Oxaloacetate + NADH + H+ (R00342, EC 1.1.1.37). Catalysed by malate dehydrogenase: A6070_10105.
5) (S)-Malate <=> Fumarate. (S)-Malate <=> Fumarate + H2O (R01082, EC 4.2.1.2). Catalysed by fumarate hydratase, class II: aspA (A6070_14105).
6) Fumarate <=> Succinate. Quinone + Succinate <=> Hydroquinone + Fumarate (R02164, EC 1.3.5.1). Catalysed by succinate dehydrogenase flavoprotein subunit: sdhA (A6070_13720); succinate dehydrogenase iron-sulfur subunit: A6070_13725; succinate dehydrogenase cytochrome b subunit: A6070_13715.
7) Succinate => Succinyl-CoA. ATP + Succinate + CoA <=> ADP + Orthophosphate + Succinyl-CoA (R00405, EC 6.2.1.5). Catalysed by succinyl-CoA synthetase alpha subunit: A6070_14560; succinyl-CoA synthetase beta subunit: sucC (A6070_14565).
8) Succinyl-CoA => 2-Oxoglutarate. 2 Reduced ferredoxin + Succinyl-CoA + CO2 + 2 H+ <=> 2 Oxidized ferredoxin + 2-Oxoglutarate + CoA (R01197, EC 1.2.7.11, 1.2.7.3). Catalysed by 2-oxoglutarate/2-oxoacid ferredoxin oxidoreductase subunit alpha: A6070_09540, A6070_10130; 2-oxoglutarate/2-oxoacid ferredoxin oxidoreductase subunit beta: A6070_07440, A6070_09535, A6070_10135; 2-oxoglutarate ferredoxin oxidoreductase subunit delta: A6070_07450, A6070_10125; 2-oxoglutarate ferredoxin oxidoreductase subunit gamma: A6070_07435, A6070_10140.
9) 2-Oxoglutarate => Isocitrate. Isocitrate + NADP+ <=> 2-Oxoglutarate + CO2 + NADPH + H+ (R00267, EC 1.1.1.42). Catalysed by isocitrate dehydrogenase: A6070_10100.
10) Isocitrate => cis-Aconitate. Isocitrate <=> cis-Aconitate + H2O (R01900, EC 4.2.1.3). Catalysed by aconitate hydratase 2 / 2-methylisocitrate dehydratase: A6070_04370.
11) cis-Aconitate => Citrate. Citrate <=> cis-Aconitate + H2O (R01325, EC 4.2.1.3). Catalysed by aconitate hydratase 2 / 2-methylisocitrate dehydratase: A6070_04370.
12) Citrate => (3S)-Citryl-CoA. Reaction R01322. No gene is listed for this step.
13) (3S)-Citryl-CoA => Oxaloacetate + Acetyl-CoA. Reaction R00354. No gene is listed for this step.

## Further reactions
  Acetyl-CoA => Malonyl-CoA. ATP + Acetyl-CoA + HCO3- <=> ADP + Orthophosphate + Malonyl-CoA (R00742, EC 6.4.1.2). Catalysed by acetyl-CoA carboxylase, biotin carboxylase subunit: A6070_04585; acetyl-CoA carboxylase carboxyl transferase subunit alpha: A6070_09160; acetyl-CoA carboxylase carboxyl transferase subunit beta: A6070_11895; acetyl-CoA carboxylase biotin carboxyl carrier protein: A6070_04580.
  CO2 => Formate. CO2 + Hydrogen <=> Formate (R12754, EC 1.17.98.5). Catalysed by formate dehydrogenase (hydrogenase) / hydrogen-dependent carbon dioxide reductase: A6070_07275.
  10-Formyltetrahydrofolate => 5,10-Methenyltetrahydrofolate. 5,10-Methenyltetrahydrofolate + H2O <=> 10-Formyltetrahydrofolate + H+ (R01655, EC 3.5.4.9). Catalysed by methylenetetrahydrofolate dehydrogenase (NADP+) / methenyltetrahydrofolate cyclohydrolase: A6070_02915.
  5,10-Methenyltetrahydrofolate => 5,10-Methylenetetrahydrofolate. 5,10-Methylenetetrahydrofolate + NADP+ <=> 5,10-Methenyltetrahydrofolate + NADPH (R01220, EC 1.5.1.5). Catalysed by methylenetetrahydrofolate dehydrogenase (NADP+) / methenyltetrahydrofolate cyclohydrolase: A6070_02915.
  5,10-Methylenetetrahydrofolate => 5-Methyltetrahydrofolate. 5-Methyltetrahydrofolate + NAD+ <=> 5,10-Methylenetetrahydrofolate + NADH + H+ (R07168, EC 1.5.1.54). Catalysed by methylenetetrahydrofolate reductase (NADH): A6070_06585.
  Acetate => Acetyl-CoA. ATP + Acetate + CoA <=> AMP + Diphosphate + Acetyl-CoA (R00235, EC 6.2.1.1). Catalysed by acetyl-CoA synthetase: A6070_04945.

## Modules complete in this genome
  Phosphate acetyltransferase-acetate kinase pathway, acetyl-CoA => acetate (M00579)
